Styrene degradation - Vibrio parahaemolyticus UCM-V493
KEGG pathway vph00643
Organism: Vibrio parahaemolyticus UCM-V493 (Prokaryotes > Bacteria > other Gammaproteobacteria > Vibrio)
Genes are placed on KEGG's reference pathway by orthology. The organism may not use every step.
Class: Metabolism > Xenobiotics biodegradation and metabolism

Reactions
* Homogentisate => 4-Maleylacetoacetate. Homogentisate + Oxygen <=> 4-Maleylacetoacetate (R02519, EC 1.13.11.5). Catalysed by homogentisate 1,2-dioxygenase: VPUCM_1874.
* 4-Maleylacetoacetate <=> 4-Fumarylacetoacetate (R03181, EC 5.2.1.2). Catalysed by maleylacetoacetate isomerase: VPUCM_1872.
* 4-Fumarylacetoacetate => Fumarate + Acetoacetate. Acetoacetate + Fumarate <=> 4-Fumarylacetoacetate + H2O (R01364, EC 3.7.1.2). Catalysed by fumarylacetoacetate (FAA) hydrolase: VPUCM_1873.
